A KEGG organism pathway
Organism: Pseudoprevotella muciniphila (Prokaryotes > Bacteria > Bacteroidota > Pseudoprevotella)
Derived from the reference map by orthology, which does not show that the pathway is active here.

Reaction sequence 1
Step 1: (S)-Malate <=> Pyruvate + CO2. (S)-Malate + NADP+ <=> Pyruvate + CO2 + NADPH + H+ (R00216, EC 1.1.1.40). Catalysed by malate dehydrogenase (oxaloacetate-decarboxylating)(NADP+): C7Y71_010210.
Step 2: Pyruvate => Phosphoenolpyruvate. ATP + Pyruvate + Orthophosphate <=> AMP + Phosphoenolpyruvate + Diphosphate (R00206, EC 2.7.9.1). Catalysed by pyruvate, orthophosphate dikinase: C7Y71_000745.

Reaction sequence 2 (genes listed for only part of it)
Step 1: CO2 + D-Ribulose 1,5-bisphosphate => 3-Phospho-D-glycerate. Reaction R00024. No gene is listed for this step.
Step 2: 3-Phospho-D-glycerate => 3-Phospho-D-glyceroyl phosphate. ATP + 3-Phospho-D-glycerate <=> ADP + 3-Phospho-D-glyceroyl phosphate (R01512, EC 2.7.2.3). Catalysed by phosphoglycerate kinase: pgk (C7Y71_003145).
Step 3: 3-Phospho-D-glyceroyl phosphate => D-Glyceraldehyde 3-phosphate. D-Glyceraldehyde 3-phosphate + Orthophosphate + NAD+ <=> 3-Phospho-D-glyceroyl phosphate + NADH + H+ (R01061, EC 1.2.1.12). Catalysed by glyceraldehyde 3-phosphate dehydrogenase (phosphorylating): gap (C7Y71_011210).
Step 4: D-Glyceraldehyde 3-phosphate <=> Glycerone phosphate (R01015, EC 5.3.1.1). Catalysed by triosephosphate isomerase (TIM): C7Y71_001650.
Step 5: D-Glyceraldehyde 3-phosphate + Glycerone phosphate => D-Fructose 1,6-bisphosphate. D-Fructose 1,6-bisphosphate <=> Glycerone phosphate + D-Glyceraldehyde 3-phosphate (R01068, EC 4.1.2.13). Catalysed by fructose-bisphosphate aldolase, class II: C7Y71_001745.
Step 6: D-Fructose 1,6-bisphosphate => D-Fructose 6-phosphate. D-Fructose 1,6-bisphosphate + H2O <=> D-Fructose 6-phosphate + Orthophosphate (R00762, EC 3.1.3.11). Catalysed by fructose-1,6-bisphosphatase III: C7Y71_002290.
Step 7: D-Fructose 6-phosphate + D-Glyceraldehyde 3-phosphate <=> D-Erythrose 4-phosphate + D-Xylulose 5-phosphate (R01067, EC 2.2.1.1). Catalysed by transketolase: C7Y71_000810.
Step 8: D-Erythrose 4-phosphate + Glycerone phosphate => Sedoheptulose 1,7-bisphosphate. Sedoheptulose 1,7-bisphosphate <=> Glycerone phosphate + D-Erythrose 4-phosphate (R01829, EC 4.1.2.13). Catalysed by fructose-bisphosphate aldolase, class II: C7Y71_001745.
Step 9: From the product of step 7: D-Erythrose 4-phosphate + D-Fructose 6-phosphate => Sedoheptulose 7-phosphate + D-Glyceraldehyde 3-phosphate. Reaction R08575. No gene is listed for this step.
Step 10: From the product of step 8: Sedoheptulose 1,7-bisphosphate => Sedoheptulose 7-phosphate. Reaction R01845. No gene is listed for this step.
Step 11: Sedoheptulose 7-phosphate + D-Glyceraldehyde 3-phosphate <=> D-Ribose 5-phosphate + D-Xylulose 5-phosphate (R01641, EC 2.2.1.1). Catalysed by transketolase: C7Y71_000810.
Step 12: D-Ribose 5-phosphate <=> D-Ribulose 5-phosphate (R01056, EC 5.3.1.6). Catalysed by ribose 5-phosphate isomerase B: rpiB (C7Y71_000805).
Step 13: From the product of step 11: D-Xylulose 5-phosphate => D-Ribulose 5-phosphate. D-Ribulose 5-phosphate <=> D-Xylulose 5-phosphate (R01529, EC 5.1.3.1). Catalysed by ribulose-phosphate 3-epimerase: rpe (C7Y71_011080).
Step 14: D-Ribulose 5-phosphate => D-Ribulose 1,5-bisphosphate. Reaction R01523. No gene is listed for this step.

Further reactions
Oxaloacetate => (S)-Malate. (S)-Malate + NAD+ <=> Oxaloacetate + NADH + H+ (R00342, EC 1.1.1.37). Catalysed by malate dehydrogenase: C7Y71_008050.
Oxaloacetate => Phosphoenolpyruvate. ATP + Oxaloacetate <=> ADP + Phosphoenolpyruvate + CO2 (R00341, EC 4.1.1.49). Catalysed by phosphoenolpyruvate carboxykinase (ATP): pckA (C7Y71_008015).

The pathway described above: Carbon fixation in photosynthetic organisms - Pseudoprevotella muciniphila
KEGG pathway alq00710
Class: Metabolism > Energy metabolism

Modules complete in this genome
CAM (Crassulacean acid metabolism), light (M00169)
